# Bacterial secretion system - Arthrobacter zhaoxinii
KEGG pathway azx03070
Organism: Arthrobacter zhaoxinii (Prokaryotes > Bacteria > Actinomycetota > Arthrobacter)
The steps and any description are KEGG's general ones. This genome's genes are matched to them by orthology.
Class: Environmental Information Processing > Membrane transport

Gram-negative bacteria secrete a wide range of proteins whose functions include biogenesis of organelles, such as pilli and flagella, nutrient acquisition, virulence, and efflux of drugs and other toxins. Six distinct secretion systems have been shown to mediate protein export through the inner and outer membranes of Gram-negative bacteria. These pathways are highly conserved throughout the Gram-negative bacterial species. In Gram-positive bacteria, secreted proteins are commonly translocated across the single membrane by the Sec pathway or the two-arginine (Tat) pathway.

Genes:
- secD (N2K95_09325): protein translocase subunit SecD [K03072]
- secF (N2K95_09320): protein translocase subunit SecF [K03074]
- secE (N2K95_12815): preprotein translocase subunit SecE [K03073]
- secG (N2K95_08345): preprotein translocase subunit SecG [K03075]
- secY (N2K95_12565): preprotein translocase subunit SecY [K03076]
- N2K95_09330: preprotein translocase subunit YajC [K03210]
- yidC (N2K95_16225): membrane protein insertase YidC [K03217]
- secA (N2K95_11645): preprotein translocase subunit SecA [K03070; EC 7.4.2.8]
- ftsY (N2K95_10350): signal recognition particle-docking protein FtsY [K03110]
- ffh (N2K95_10330): signal recognition particle protein [K03106; EC 3.6.5.4]
- tatA (N2K95_01540): Sec-independent protein translocase subunit TatA [K03116]
- tatA (N2K95_08710): Sec-independent protein translocase subunit TatA [K03116]
- N2K95_11990: Sec-independent protein translocase TatB [K03117]
- tatC (N2K95_08715): twin-arginine translocase subunit TatC [K03118]
